16S rRNA modification in Rippkaea orientalis PCC 8801

Genome GCF_000021805.1 (Cyanobacteriota); 10 of 16 orthologous groups present.

- RsmA, 16S rRNA A1518 and A1519 N6-dimethyltransferase RsmA/KsgA/DIM1 (COG0030; EC 2.1.1.182): PCC8801_RS21545 (WP_015957431.1, 272 aa)
  adenosine(1518)/adenosine(1519) in 16S rRNA + 4 S-adenosyl-L-methionine = N(6)-dimethyladenosine(1518)/N(6)-dimethyladenosine(1519) in 16S rRNA + 4 S-adenosyl-L-homocysteine + 4 H(+)
- RsmB, 16S rRNA C967 or C1407 C5-methylase, RsmB/RsmF family (COG0144; EC 2.1.1.176): PCC8801_RS03205 (WP_012594015.1, 451 aa)
  cytidine(967) in 16S rRNA + S-adenosyl-L-methionine = 5-methylcytidine(967) in 16S rRNA + S-adenosyl-L-homocysteine + H(+)
- RsmD, 16S rRNA G966 N2-methylase RsmD (COG0742; EC 2.1.1.171): PCC8801_RS07290 (WP_012594828.1, 179 aa)
  guanosine(966) in 16S rRNA + S-adenosyl-L-methionine = N(2)-methylguanosine(966) in 16S rRNA + S-adenosyl-L-homocysteine + H(+)
- RsmE, 16S rRNA U1498 N3-methylase RsmE (COG1385; EC 2.1.1.193): PCC8801_RS06325 (WP_041229607.1, 240 aa)
  uridine(1498) in 16S rRNA + S-adenosyl-L-methionine = N(3)-methyluridine(1498) in 16S rRNA + S-adenosyl-L-homocysteine + H(+)
- RsmG, 16S rRNA G527 N7-methylase RsmG (COG0357; EC 2.1.1.170): PCC8801_RS10170 (WP_012595384.1, 240 aa)
  guanosine(527) in 16S rRNA + S-adenosyl-L-methionine = N(7)-methylguanosine(527) in 16S rRNA + S-adenosyl-L-homocysteine
- RmsH, 16S rRNA C1402 N4-methylase RsmH (COG0275; EC 2.1.1.199): PCC8801_RS20320 (WP_015957302.1, 304 aa)
  cytidine(1402) in 16S rRNA + S-adenosyl-L-methionine = N(4)-methylcytidine(1402) in 16S rRNA + S-adenosyl-L-homocysteine + H(+)
- RsmI, 16S rRNA C1402 (ribose-2'-O) methylase RsmI (COG0313; EC 2.1.1.198): PCC8801_RS00115 (WP_012593407.1, 289 aa)
  cytidine(1402) in 16S rRNA + S-adenosyl-L-methionine = 2'-O-methylcytidine(1402) in 16S rRNA + S-adenosyl-L-homocysteine + H(+)
- RimM, 16S rRNA maturation factor RimM (COG0806): PCC8801_RS19930 (WP_012597267.1, 186 aa)
- RsuA, 16S rRNA U516 or 23S rRNA U2605 pseudouridylate synthase RsuA (COG1187; EC 5.4.99.19): PCC8801_RS06580 (WP_012594687.1, 204 aa), PCC8801_RS07570 (WP_012594883.1, 252 aa)
  uridine(516) in 16S rRNA = pseudouridine(516) in 16S rRNA
- YbeY, 16S rRNA maturation RNase YbeY (COG0319): PCC8801_RS11085 (WP_012595562.1, 178 aa)
Not found in this genome: RsmC (COG2813), IMP4 (COG2136), Nop10 (COG2260), Tsr3 (COG2042), GAR1 (COG3277), RlmE (COG0293)
